Regulon: M569_03582 targets
Species: Genlisea aurea
Database: PlantRegMap
Method: promoter scan with the factor's binding motif, no further support

Genes with the motif in their promoter (315):
M569_11170 M569_02368 M569_05562 M569_10579 M569_08653 M569_12601 M569_03732 M569_04430 M569_11298 M569_00714 M569_09196 M569_04118 M569_08367 M569_05526 M569_11295 M569_10878 M569_00131 M569_04175 M569_13841 M569_06335 M569_06740 M569_14631 M569_02552 M569_12959 M569_05620
M569_08690 M569_09312 M569_13930 M569_16904 M569_05491 M569_15726 M569_05716 M569_16746 M569_04351 M569_00708 M569_11235 M569_13836 M569_05619 M569_02270 M569_05715 M569_01463 M569_04838 M569_12960 M569_15997 M569_02661 M569_16114 M569_08482 M569_01054 M569_11918 M569_04024
M569_13991 M569_11036 M569_02977 M569_10080 M569_09139 M569_12650 M569_17551 M569_14091 M569_00994 M569_09170 M569_04869 M569_11461 M569_05528 M569_14776 M569_15266 M569_05649 M569_10615 M569_01401 M569_14550 M569_13185 M569_01811 M569_12059 M569_10816 M569_09922 M569_01677
M569_12947 M569_16721 M569_09942 M569_16105 M569_12912 M569_08276 M569_15527 M569_09909 M569_04613 M569_02662 M569_05954 M569_04238 M569_10521 M569_00510 M569_15201 M569_15996 M569_12992 M569_03223 M569_06330 M569_07133 M569_11613 M569_12062 M569_15496 M569_11076 M569_04128
M569_06730 M569_06510 M569_06623 M569_12470 M569_05790 M569_14962 M569_10077 M569_00906 M569_11135 M569_09823 M569_04875 M569_14377 M569_04854 M569_15327 M569_05783 M569_01651 M569_12647 M569_09931 M569_07754 M569_13045 M569_00815 M569_10902 M569_00718 M569_05283 M569_06776
M569_05281 M569_05218 M569_06502 M569_04485 M569_08624 M569_15650 M569_08474 M569_03991 M569_03897 M569_13992 M569_00339 M569_13104 M569_10651 M569_13453 M569_03424 M569_15091 M569_09270 M569_02531 M569_13631 M569_12269 M569_14607 M569_08680 M569_02969 M569_12705 M569_08063
M569_07511 M569_05293 M569_03320 M569_01885 M569_12337 M569_13678 M569_00143 M569_01761 M569_15833 M569_16596 M569_10346 M569_13129 M569_16167 M569_11765 M569_07428 M569_01704 M569_04322 M569_02853 M569_09129 M569_07105 M569_10561 M569_13173 M569_05710 M569_14235 M569_08780
M569_11019 M569_12181 M569_03936 M569_09990 M569_17464 M569_08638 M569_08152 M569_04058 M569_16677 M569_15140 M569_04687 M569_02648 M569_15228 M569_12027 M569_06008 M569_12719 M569_05612 M569_03628 M569_11171 M569_06427 M569_06161 M569_04060 M569_10395 M569_07136 M569_04722
M569_07256 M569_16800 M569_01680 M569_01632 M569_11143 M569_12988 M569_05784 M569_14211 M569_02911 M569_02039 M569_07487 M569_07684 M569_15108 M569_16193 M569_17169 M569_15202 M569_11479 M569_17485 M569_14989 M569_03298 M569_14774 M569_11397 M569_03980 M569_02066 M569_05038
M569_16257 M569_09257 M569_01311 M569_04251 M569_11572 M569_14152 M569_09069 M569_03895 M569_03696 M569_08902 M569_14659 M569_13069 M569_10941 M569_12641 M569_02337 M569_12147 M569_09336 M569_14804 M569_07615 M569_04010 M569_04979 M569_09195 M569_17377 M569_02540 M569_10345
M569_14084 M569_13043 M569_10676 M569_04550 M569_00026 M569_11326 M569_03988 M569_14864 M569_01652 M569_02304 M569_09780 M569_09338 M569_07085 M569_05888 M569_06725 M569_08560 M569_12501 M569_10078 M569_08668 M569_11024 M569_04023 M569_15618 M569_05191 M569_13873 M569_06773
M569_07076 M569_14818 M569_17093 M569_12478 M569_12598 M569_04009 M569_00051 M569_13898 M569_16534 M569_06411 M569_01400 M569_05217 M569_04352 M569_10942 M569_09001 M569_12303 M569_08257 M569_03099 M569_04162 M569_07068 M569_11777 M569_15694 M569_13174 M569_04732 M569_09290
M569_01516 M569_13834 M569_08681 M569_08640 M569_09469 M569_10046 M569_13876 M569_16200 M569_09746 M569_12639 M569_08263 M569_04671 M569_16441 M569_12617 M569_06158
